Entner-Doudoroff pathway in Conchiformibius steedae DSM 2580

Genome GCF_014054725.1 (Betaproteobacteria); 1 of 1 orthologous groups present.

- Eda, 2-keto-3-deoxy-6-phosphogluconate aldolase (COG0800; EC 4.1.2.14): H3L98_RS00745 (WP_027022083.1, 207 aa)
